Organism: Variimorphobacter saccharofermentans. Proteins placed by automatic annotation (unreviewed entries).

Sub-pathway: L-isoleucine from 2-oxobutanoate
Step 1 of 4: acetolactate synthase (EC 2.2.1.6). Genes: ilvB (H0486_05100, A0A839K0J3), ilvN (H0486_12775, A0A839K2A2)
  2 pyruvate + H(+) = (2S)-2-acetolactate + CO2 [RHEA:25249]
Step 2 of 4: ketol-acid reductoisomerase (NADP(+)) (EC 1.1.1.86); ketol-acid reductoisomerase [NAD(P)(+)] (EC 1.1.1.383). Genes: ilvC (H0486_12770, A0A839K1G8)
  (2R)-2,3-dihydroxy-3-methylbutanoate + NADP(+) = (2S)-2-acetolactate + NADPH + H(+) [RHEA:22068]
  (2R,3R)-2,3-dihydroxy-3-methylpentanoate + NADP(+) = (S)-2-ethyl-2-hydroxy-3-oxobutanoate + NADPH + H(+) [RHEA:13493]
Step 3 of 4: dihydroxy-acid dehydratase (EC 4.2.1.9). Genes: ilvD (H0486_05095, A0A839JXU3)
  (2R,3R)-2,3-dihydroxy-3-methylpentanoate = (S)-3-methyl-2-oxopentanoate + H2O [RHEA:27694]
  (2R)-2,3-dihydroxy-3-methylbutanoate = 3-methyl-2-oxobutanoate + H2O [RHEA:24809]
Step 4 of 4: branched-chain-amino-acid transaminase (EC 2.6.1.42). Genes: H0486_14150 (A0A839K3R2)
  L-leucine + 2-oxoglutarate = 4-methyl-2-oxopentanoate + L-glutamate [RHEA:18321]
  L-valine + 2-oxoglutarate = 3-methyl-2-oxobutanoate + L-glutamate [RHEA:24813]
  L-isoleucine + 2-oxoglutarate = (S)-3-methyl-2-oxopentanoate + L-glutamate [RHEA:24801]

Pathway: L-isoleucine biosynthesis (amino-acid biosynthesis) in Variimorphobacter saccharofermentans.
